A KEGG organism pathway
Organism: Pseudomonas stagnisoli (Prokaryotes > Bacteria > other Gammaproteobacteria > Pseudomonas)
The steps and any description are KEGG's general ones. This genome's genes are matched to them by orthology.
Only part of this genome's gene assignments is listed here.

## Reaction sequence 1
1. Oxaloacetate + Acetyl-CoA <=> Citrate. Citrate + CoA <=> Acetyl-CoA + H2O + Oxaloacetate (R00351, EC 2.3.3.5). Catalysed by 2-methylcitrate synthase: prpC (ACOAPY_11400).
2. Citrate <=> Isocitrate. Citrate <=> cis-Aconitate + H2O (R01325, EC 4.2.1.3). Catalysed by aconitate hydratase 2 / 2-methylisocitrate dehydratase: acnB (ACOAPY_13135). Then: Isocitrate <=> cis-Aconitate + H2O (R01900, EC 4.2.1.3). Catalysed by aconitate hydratase 2 / 2-methylisocitrate dehydratase: acnB. Alternatively: Citrate <=> Isocitrate (R01324, EC 4.2.1.3). Catalysed by aconitate hydratase 2 / 2-methylisocitrate dehydratase: acnB.
3. Isocitrate => 2-Oxoglutarate. Isocitrate + NADP+ <=> Oxalosuccinate + NADPH + H+ (R01899, EC 1.1.1.42). Catalysed by isocitrate dehydrogenase: icd (ACOAPY_12660). Then: Oxalosuccinate <=> 2-Oxoglutarate + CO2 (R00268, EC 1.1.1.42). Catalysed by isocitrate dehydrogenase: icd. Alternatively: Isocitrate + NADP+ <=> 2-Oxoglutarate + CO2 + NADPH + H+ (R00267, EC 1.1.1.42). Catalysed by isocitrate dehydrogenase: icd.

## Reaction sequence 2 (genes listed for only part of it)
1. Acetyl-CoA + Oxaloacetate <=> Citrate. Reaction R00351 (prpC), as in step 1 of reaction sequence 1.
2. Citrate <=> Isocitrate. Reaction R01325 (acnB), as in step 2 of reaction sequence 1. Then: Reaction R01900 (acnB), as in step 2 of reaction sequence 1. Alternatively: Reaction R01324 (acnB), as in step 2 of reaction sequence 1.
3. Isocitrate => 2-Oxoglutarate. Reaction R01899 (icd), as in step 3 of reaction sequence 1. Then: Reaction R00268 (icd), as in step 3 of reaction sequence 1. Alternatively: Reaction R00267 (icd), as in step 3 of reaction sequence 1.
4. 2-Oxoglutarate + Enzyme N6-(lipoyl)lysine => [Dihydrolipoyllysine-residue succinyltransferase] S-succinyldihydrolipoyllysine. Reaction R00621 then R03316 or R01700.
5. [Dihydrolipoyllysine-residue succinyltransferase] S-succinyldihydrolipoyllysine <=> Succinyl-CoA + Enzyme N6-(dihydrolipoyl)lysine. Succinyl-CoA + Enzyme N6-(dihydrolipoyl)lysine <=> CoA + [Dihydrolipoyllysine-residue succinyltransferase] S-succinyldihydrolipoyllysine (R02570, EC 2.3.1.61). Catalysed by 2-oxoglutarate dehydrogenase E2 component (dihydrolipoamide succinyltransferase): odhB (ACOAPY_11700).
6. Enzyme N6-(dihydrolipoyl)lysine <=> Enzyme N6-(lipoyl)lysine. Enzyme N6-(dihydrolipoyl)lysine + NAD+ <=> Enzyme N6-(lipoyl)lysine + NADH + H+ (R07618, EC 1.8.1.4). Catalysed by dihydrolipoyl dehydrogenase: lpdA (ACOAPY_11695).
7. Succinyl-CoA <=> Succinate. ATP + Succinate + CoA <=> ADP + Orthophosphate + Succinyl-CoA (R00405, EC 6.2.1.5). Catalysed by succinyl-CoA synthetase alpha subunit: sucD (ACOAPY_11685); succinyl-CoA synthetase beta subunit: sucC (ACOAPY_11690).
8. Succinate <=> Fumarate. Reaction R02164.
9. Fumarate <=> (S)-Malate. Reaction R01082.
10. (S)-Malate => Oxaloacetate. Reaction R00342 or R00361.

## Further reactions
  Pyruvate + Thiamin diphosphate => 2-(alpha-Hydroxyethyl)thiamine diphosphate. Pyruvate + Thiamin diphosphate <=> 2-(alpha-Hydroxyethyl)thiamine diphosphate + CO2 (R00014, EC 1.2.4.1). Catalysed by pyruvate dehydrogenase E1 component: aceE (ACOAPY_18790).
  2-(alpha-Hydroxyethyl)thiamine diphosphate + Enzyme N6-(lipoyl)lysine <=> [Dihydrolipoyllysine-residue acetyltransferase] S-acetyldihydrolipoyllysine + Thiamin diphosphate (R03270, EC 1.2.4.1). Catalysed by pyruvate dehydrogenase E1 component: aceE.

The pathway described above: Citrate cycle (TCA cycle) - Pseudomonas stagnisoli
KEGG pathway pstp00020
Class: Metabolism > Carbohydrate metabolism

## Modules complete in this genome
  Citrate cycle, first carbon oxidation, oxaloacetate => 2-oxoglutarate (M00010)
